2-deoxy-D-ribose 1-phosphate degradation in Aspergillus saccharolyticus JOP 1030-1

Class: Carbohydrate degradation. Proteins placed by automatic annotation (unreviewed entries).

Sub-pathway: D-glyceraldehyde 3-phosphate and acetaldehyde from 2-deoxy-alpha-D-ribose 1-phosphate
Step 2 of 2: deoxyribose-phosphate aldolase (EC 4.1.2.4). Genes: BP01DRAFT_357252 (A0A318ZE50)
  2-deoxy-D-ribose 5-phosphate = D-glyceraldehyde 3-phosphate + acetaldehyde [RHEA:12821]
